A KEGG organism pathway
Organism: Chlamydia trachomatis A2497 (Prokaryotes > Bacteria > Chlamydiota > Chlamydia)
Genes are placed on KEGG's reference pathway by orthology. The organism may not use every step.

[Reaction sequence 1]
(1) Pyruvate + Thiamin diphosphate => 2-(alpha-Hydroxyethyl)thiamine diphosphate. Pyruvate + Thiamin diphosphate <=> 2-(alpha-Hydroxyethyl)thiamine diphosphate + CO2 (R00014, EC 1.2.4.1). Catalysed by pyruvate dehydrogenase E1 component subunit alpha: pdhA (CTR_2401); pyruvate dehydrogenase E1 component subunit beta: pdhB (CTR_2411).
(2) 2-(alpha-Hydroxyethyl)thiamine diphosphate + Enzyme N6-(lipoyl)lysine <=> [Dihydrolipoyllysine-residue acetyltransferase] S-acetyldihydrolipoyllysine + Thiamin diphosphate (R03270, EC 1.2.4.1). Catalysed by pyruvate dehydrogenase E1 component subunit alpha: pdhA; pyruvate dehydrogenase E1 component subunit beta: pdhB.
(3) [Dihydrolipoyllysine-residue acetyltransferase] S-acetyldihydrolipoyllysine <=> Acetyl-CoA + Enzyme N6-(dihydrolipoyl)lysine. Acetyl-CoA + Enzyme N6-(dihydrolipoyl)lysine <=> CoA + [Dihydrolipoyllysine-residue acetyltransferase] S-acetyldihydrolipoyllysine (R02569, EC 2.3.1.12). Catalysed by pyruvate dehydrogenase E2 component (dihydrolipoyllysine-residue acetyltransferase): pdhC (CTR_2421).
  Alternative to steps 1-3: Pyruvate => Acetyl-CoA. Pyruvate + CoA + NAD+ <=> Acetyl-CoA + CO2 + NADH + H+ (R00209, EC 1.2.1.104). Catalysed by pyruvate dehydrogenase E1 component subunit alpha: pdhA; pyruvate dehydrogenase E1 component subunit beta: pdhB; dihydrolipoyl dehydrogenase: lpdA (CTR_5601); pyruvate dehydrogenase E2 component (dihydrolipoyllysine-residue acetyltransferase): pdhC.
(4) Enzyme N6-(dihydrolipoyl)lysine <=> Enzyme N6-(lipoyl)lysine. Enzyme N6-(dihydrolipoyl)lysine + NAD+ <=> Enzyme N6-(lipoyl)lysine + NADH + H+ (R07618, EC 1.8.1.4). Catalysed by dihydrolipoyl dehydrogenase: lpdA.

[Reaction sequence 2 (genes listed for only part of it)]
(1) 2-Oxoglutarate + Enzyme N6-(lipoyl)lysine => [Dihydrolipoyllysine-residue succinyltransferase] S-succinyldihydrolipoyllysine. 2-Oxoglutarate + Thiamin diphosphate <=> 3-Carboxy-1-hydroxypropyl-ThPP + CO2 (R00621, EC 1.2.4.2). Catalysed by 2-oxoglutarate dehydrogenase E1 component: sucA (CTR_0531). Then: 3-Carboxy-1-hydroxypropyl-ThPP + Enzyme N6-(lipoyl)lysine <=> [Dihydrolipoyllysine-residue succinyltransferase] S-succinyldihydrolipoyllysine + Thiamin diphosphate (R03316, EC 1.2.4.2). Catalysed by 2-oxoglutarate dehydrogenase E1 component: sucA. Alternatively: 2-Oxoglutarate + Enzyme N6-(lipoyl)lysine <=> [Dihydrolipoyllysine-residue succinyltransferase] S-succinyldihydrolipoyllysine + CO2 (R01700, EC 1.2.4.2). Catalysed by 2-oxoglutarate dehydrogenase E1 component: sucA.
(2) [Dihydrolipoyllysine-residue succinyltransferase] S-succinyldihydrolipoyllysine <=> Succinyl-CoA + Enzyme N6-(dihydrolipoyl)lysine. Succinyl-CoA + Enzyme N6-(dihydrolipoyl)lysine <=> CoA + [Dihydrolipoyllysine-residue succinyltransferase] S-succinyldihydrolipoyllysine (R02570, EC 2.3.1.61). Catalysed by 2-oxoglutarate dehydrogenase E2 component (dihydrolipoamide succinyltransferase): sucB (CTR_3991), sucB (CTR_0541).
(3) Enzyme N6-(dihydrolipoyl)lysine <=> Enzyme N6-(lipoyl)lysine. Reaction R07618 (lpdA), as in step 4 of reaction sequence 1.
(4) Succinyl-CoA <=> Succinate. ATP + Succinate + CoA <=> ADP + Orthophosphate + Succinyl-CoA (R00405, EC 6.2.1.5). Catalysed by succinyl-CoA synthetase alpha subunit: sucD (CTR_8291); succinyl-CoA synthetase beta subunit: sucC (CTR_8281).
(5) Succinate <=> Fumarate. Quinone + Succinate <=> Hydroquinone + Fumarate (R02164, EC 1.3.5.1). Catalysed by succinate dehydrogenase iron-sulfur subunit: sdhB (CTR_5941).
(6) Fumarate <=> (S)-Malate. Reaction R01082. No gene is listed for this step.
(7) (S)-Malate <=> Oxaloacetate. (S)-Malate + NAD+ <=> Oxaloacetate + NADH + H+ (R00342, EC 1.1.1.37). Catalysed by malate dehydrogenase: mdhC (CTR_3741).

[Further reactions]
  Oxaloacetate => Phosphoenolpyruvate. GTP + Oxaloacetate <=> GDP + Phosphoenolpyruvate + CO2 (R00431, EC 4.1.1.32). Catalysed by phosphoenolpyruvate carboxykinase (GTP): pckA (CTR_7141).
  Oxaloacetate => Phosphoenolpyruvate. ITP + Oxaloacetate <=> IDP + Phosphoenolpyruvate + CO2 (R00726, EC 4.1.1.32). Catalysed by phosphoenolpyruvate carboxykinase (GTP): pckA.

[Compounds on the reference map, across all species]
Pyruvate; Acetyl-CoA; 2-Oxoglutarate; Oxaloacetate; Succinate; Thiamin diphosphate; Phosphoenolpyruvate; Succinyl-CoA; Fumarate; (S)-Malate; Citrate; Isocitrate; cis-Aconitate; 2-(alpha-Hydroxyethyl)thiamine diphosphate; Oxalosuccinate; 3-Carboxy-1-hydroxypropyl-ThPP; Enzyme N6-(lipoyl)lysine; Enzyme N6-(dihydrolipoyl)lysine; [Dihydrolipoyllysine-residue succinyltransferase] S-succinyldihydrolipoyllysine; [Dihydrolipoyllysine-residue acetyltransferase] S-acetyldihydrolipoyllysine

Name of this pathway: Citrate cycle (TCA cycle) - Chlamydia trachomatis A2497
KEGG pathway cty00020
Class: Metabolism > Carbohydrate metabolism

The citrate cycle (TCA cycle, Krebs cycle) is an important aerobic pathway for the final steps of the oxidation of carbohydrates and fatty acids. The cycle starts with acetyl-CoA, the activated form of acetate, derived from glycolysis and pyruvate oxidation for carbohydrates and from beta oxidation of fatty acids. The two-carbon acetyl group in acetyl-CoA is transferred to the four-carbon compound of oxaloacetate to form the six-carbon compound of citrate. In a series of reactions two carbons in citrate are oxidized to CO2 and the reaction pathway supplies NADH for use in the oxidative phosphorylation and other metabolic processes. The pathway also supplies important precursor metabolites including 2-oxoglutarate. At the end of the cycle the remaining four-carbon part is transformed back to oxaloacetate. According to the genome sequence data, many organisms seem to lack genes for the full cycle, but contain genes for specific segments.

[Modules complete in this genome]
  Pyruvate oxidation, pyruvate => acetyl-CoA (M00307)

[Related pathways]
  Glycolysis / Gluconeogenesis; Fatty acid biosynthesis; Oxidative phosphorylation; Alanine, aspartate and glutamate metabolism; Valine, leucine and isoleucine degradation; D-Amino acid metabolism; Glyoxylate and dicarboxylate metabolism
